# Secondary metabolism > terpenoids > terpene biosynthesis > isopentenyl phosphate kinase

Organism: Selaginella moellendorffii
Source: MapMan bin assignment (PLAZA 5.0)

Genes assigned to this bin (1):
- SMO116G0352

Identifier: 9.1.4.1
Parent bin: Secondary metabolism > terpenoids > terpene biosynthesis
